Gut microbiome atlas model msp_1118: Cyanoamino acid metabolism
Organism: unclassified Lachnospiraceae (metagenomic species pangenome msp_1118)
5 reactions.
The model file names no subsystems; reactions are grouped by the subsystem or pathway that their identifiers have in BiGG, VMH, KEGG or MetaCyc, so a group may be only a fragment of its pathway.

1. gamma-Amino-gamma-cyanobutanoate aminohydrolase (rxn01377), EC 3.5.5.1
   NH3 + L-Glutamate => 2 H2O + H+ + 4-Amino-4-cyanobutanoic acid  (cytosol)

2. amygdalin beta-glucosidase (rxn02139), EC 3.2.1.117
   H2O + (R)-Amygdalin => D-Glucose + (R)-Prunasin  (cytosol)

3. (R)-Prunasin beta-D-glucohydrolase (rxn01860), EC 3.2.1.118
   H2O + (R)-Prunasin => D-Glucose + Mandelonitrile  (cytosol)

4. alpha-Aminopropiononitrile aminohydrolase (rxn02525), EC 3.5.5.1
   NH3 + Alanine => 2 H2O + H+ + alpha-Aminopropiononitrile  (cytosol)

5. nitrilase (rxn09519), EC 3.5.5.1
   NH3 + L-Alanine => 2 H2O + H+ + alpha-Aminopropiononitrile  (cytosol)